Glycosphingolipid biosynthesis - lacto and neolacto series - Bombus pascuorum (common carder bee)
KEGG pathway bpas00601
Organism: Bombus pascuorum (common carder bee) (Eukaryotes > Animals > Insects > Hymenoptera)
Derived from the reference map by orthology, which does not show that the pathway is active here.
Class: Metabolism > Glycan biosynthesis and metabolism

## Reactions
- Lc3Cer => Lc4Cer. UDP-D-galactose + Lc3Cer <=> UDP + Lc4Cer (R06006, EC 2.4.1.86). Catalysed by beta-1,3-galactosyltransferase 1: 132911510.
- Lc4Cer => IV2Fuc-Lc4Cer. GDP-L-fucose + Lc4Cer <=> GDP + IV2Fuc-Lc4Cer (R06156, EC 2.4.1.69). Catalysed by galactoside 2-L-fucosyltransferase 1/2: 132911906.
- (Gal)3 (Glc)1 (GlcNAc)1 (Cer)1 => Type IB glycolipid. GDP-L-fucose + G00038 <=> GDP + Type IB glycolipid (R06170, EC 2.4.1.69). Catalysed by galactoside 2-L-fucosyltransferase 1/2: 132911906.
- nLc6Cer => VI2Fuc-nLc6. GDP-L-fucose + nLc6Cer <=> GDP + VI2Fuc-nLc6 (R06035, EC 2.4.1.69). Catalysed by galactoside 2-L-fucosyltransferase 1/2: 132911906.
- IV3Gala-nLc4-Cer => Type II B antigen. GDP-L-fucose + IV3Gala-nLc4-Cer <=> GDP + Type II B antigen (R06027, EC 2.4.1.-). Catalysed by galactoside 2-L-fucosyltransferase 1/2: 132911906.
- Paragloboside => IV2Fuc-nLc4Cer. GDP-L-fucose + Paragloboside <=> GDP + IV2Fuc-nLc4Cer (R06024, EC 2.4.1.69). Catalysed by galactoside 2-L-fucosyltransferase 1/2: 132911906.
- Paragloboside => IV4Gala-nLc4-Cer. UDP-D-galactose + Paragloboside <=> UDP + IV4Gala-nLc4-Cer (R11375, EC 2.4.1.228). Catalysed by lactosylceramide 4-alpha-galactosyltransferase: 132916434.
- Gal-TypeIIA glycolipid => Type IIIH glycolipid. GDP-L-fucose + Gal-TypeIIA glycolipid <=> GDP + Type IIIH glycolipid (R06031, EC 2.4.1.69). Catalysed by galactoside 2-L-fucosyltransferase 1/2: 132911906.
- (Gal)4 (GalNAc)1 (Glc)1 (GlcNAc)2 (LFuc)1 (Cer)1 => (Gal)4 (GalNAc)1 (Glc)1 (GlcNAc)2 (LFuc)2 (Cer)1. GDP-L-fucose + G00073 <=> GDP + G00074 (R06041, EC 2.4.1.69). Catalysed by galactoside 2-L-fucosyltransferase 1/2: 132911906.
- GDP-L-fucose + iso-nLc8Cer <=> GDP + Monofucosyllactoisooctaosylceramide (R06085, EC 2.4.1.69). Catalysed by galactoside 2-L-fucosyltransferase 1/2: 132911906.
- GDP-L-fucose + Monofucosyllactoisooctaosylceramide <=> GDP + G00079 (R06086, EC 2.4.1.69). Catalysed by galactoside 2-L-fucosyltransferase 1/2: 132911906.
- GDP-L-fucose + iso-nLc8Cer <=> GDP + Monofucosyllactoisooctaosylceramide (R06089, EC 2.4.1.69). Catalysed by galactoside 2-L-fucosyltransferase 1/2: 132911906.
- GDP-L-fucose + Monofucosyllactoisooctaosylceramide <=> GDP + G00079 (R06090, EC 2.4.1.69). Catalysed by galactoside 2-L-fucosyltransferase 1/2: 132911906.
